Clusters of the STRING functional association network
Organism: Equus caballus

Mostly uncharacterized, incl. Zinc finger C2HC domain-containing protein, and Activation of NIMA Kinases NEK9, NEK6, NEK7: PITRM1, CMC2, ZC2HC1B, ZDHHC22, LOC111767441, NEK4, XPNPEP3, NEK9, FAM163B, MARCHF9, DOCK5, ENSECAP00000024322, ANKS3, ZC2HC1A, ZNF394, NEK7, JHY, BEND2, PLEKHG2, NEK11, IFFO1
Mixed, incl. Zinc finger C2HC domain-containing protein, and Activation of NIMA Kinases NEK9, NEK6, NEK7: PITRM1, ZC2HC1B, ZDHHC22, XPNPEP3, NEK9, FAM163B, MARCHF9, DOCK5, ANKS3, ZC2HC1A, NEK7, NEK11, IFFO1
Mixed, incl. Dedicator of cytokinesis protein 1/5, SH3 domain, and E3 ubiquitin-protein ligase MARCHF4/9/11: ZDHHC22, MARCHF9, DOCK5, NEK11, IFFO1
Mixed, incl. Cytochrome c oxidase biogenesis protein Cmc1-like, and BEN domain: CMC2, LOC111767441, NEK4, ZNF394, BEND2
Mostly uncharacterized, incl. Homeo-prospero domain, and RPK118-like, kinase domain: F7DYU5_HORSE, LRRC74A, TMEM108, RPS6KL1, ZNF432, CDV3, ZC2HC1C, SYNDIG1L, ZNF710, F6UIP0_HORSE, VRTN, DEFB133
Mixed, incl. Homeo-prospero domain, and Cellular response to brain-derived neurotrophic factor stimulus: LRRC74A, TMEM108, ZNF432, CDV3, SYNDIG1L, F6UIP0_HORSE, VRTN
Apoptosis induced DNA fragmentation, and Interphotoreceptor matrix proteoglycan: LOC100067320, H1-1, F6XH74_HORSE, F6S6S0_HORSE, HMGB1, HMGB2, H1-8, IMPG1, DFFB, H1-6, LOC100053791, LOC100069872, LOC111771136
Mostly uncharacterized, incl. GPCR-associated sorting protein 1-3, and E3 ubiquitin ligase RBR family: EXO5, SYAP1, CBY1, BEND6, KLK15, GPRASP2, PRRG2, C1H10orf88, PRR12, PTGR2, SH2D5, FBXO24, SYT3, EFCAB11, TENT5B, SSC5D, ITPRID1, ZMAT4, NDFIP1, RNF144B, ETFRF1, SH3PXD2B, BCR, GPRASP1, EEPD1, SCX, MFSD4A, LOC100072658, CASKIN2, RNF14
Mostly uncharacterized, incl. Abr/Bcr, and ATPase PAAT-like: EXO5, SYAP1, BEND6, KLK15, C1H10orf88, SH2D5, FBXO24, SYT3, EFCAB11, TENT5B, ITPRID1, ZMAT4, RNF144B, ETFRF1, BCR, EEPD1, CASKIN2
Mostly uncharacterized, incl. ATPase PAAT-like, and Sperm-specific antigen 2 C-terminus: EXO5, SYAP1, KLK15, C1H10orf88, SYT3, EFCAB11, TENT5B, ITPRID1, ZMAT4, ETFRF1, EEPD1
Mixed, incl. Sperm-specific antigen 2 C-terminus, and Helix-hairpin-helix DNA-binding motif, class 1: EXO5, EFCAB11, TENT5B, ITPRID1, ZMAT4, EEPD1
Mixed, incl. ATPase PAAT-like, and BSD domain: SYAP1, KLK15, C1H10orf88, SYT3, ETFRF1
Non-sequence-specific DNA binding, bending, and Linker histone H1/H5, domain H15: F6XH74_HORSE, HMGB1, HMGB2, H1-8, DFFB, H1-6, LOC100069872
Mixed, incl. Abr/Bcr, and Caskin, C-terminal: BEND6, SH2D5, FBXO24, RNF144B, BCR, CASKIN2
Mixed, incl. GPCR-associated sorting protein 1-3, and NEDD4/Bsd2: CBY1, GPRASP2, PRRG2, PRR12, PTGR2, SSC5D, NDFIP1, SH3PXD2B, GPRASP1, SCX, MFSD4A, LOC100072658, RNF14
Mixed, incl. NEDD4/Bsd2, and GPCR-associated sorting protein 1-3: GPRASP2, PRRG2, PRR12, NDFIP1, RNF14
Mixed, incl. SH3PXD2, PX domain, and Detection of bacterial lipoprotein: CBY1, SSC5D, SH3PXD2B, SCX, LOC100072658
Mostly uncharacterized, incl. GTPase-activator protein for Rho-like GTPases, and Brown fat cell differentiation: CCDC70, MAB21L2, C7H11orf87, TMEM51, CEND1, NUDT7, HCCS, C7H11orf53, SMTNL1, CAPN6, SFXN4, RAB42, KLHL35, F7ALC2_HORSE, ITGB1BP2, ABRA, LAYN, GLTPD2, UACA, CYTIP, PPP1R2, SYNPO2, PRADC1, TEDC2, DDT, TMEM168, CEP70, CDC42EP3, ENSECAP00000024651, LOC100629999, SSBP3, ZNF516, PACS2, PRSS37, ILKAP, ADAMDEC1, KLHDC8A, SAMD3, SAMD4A, ARHGAP6, ZNF865, MUC6, CCDC18, PTMS, NBEAL2, CYP2W1
Mostly uncharacterized, incl. Brown fat cell differentiation, and GTPase-activator protein for Rho-like GTPases: CCDC70, MAB21L2, C7H11orf87, TMEM51, CEND1, NUDT7, C7H11orf53, CAPN6, SFXN4, RAB42, KLHL35, F7ALC2_HORSE, ITGB1BP2, ABRA, LAYN, GLTPD2, UACA, CYTIP, PRADC1, TEDC2, TMEM168, CEP70, CDC42EP3, ENSECAP00000024651, LOC100629999, SSBP3, ZNF516, PRSS37, ILKAP, KLHDC8A, SAMD4A, CCDC18, NBEAL2, CYP2W1
Mostly uncharacterized, incl. Coenzyme A pyrophosphatase, and Cellularization cleavage furrow: CCDC70, C7H11orf87, NUDT7, C7H11orf53, SFXN4, RAB42, F7ALC2_HORSE, LAYN, UACA, PRADC1, TEDC2, TMEM168, ENSECAP00000024651, LOC100629999, ZNF516, PRSS37, KLHDC8A, CCDC18
Mixed, incl. POU domain, class 2, associating factor 1, and Golgi Cisternae Pericentriolar Stack Reorganization: CCDC70, C7H11orf87, C7H11orf53, LAYN, TMEM168, ENSECAP00000024651, LOC100629999
Mixed, incl. Muscle cell fate determination, and Ankycorbin/UACA: SFXN4, UACA, PRADC1, ZNF516, PRSS37
Mostly uncharacterized, incl. Costars domain, and Calpain C2 domain: MAB21L2, TMEM51, CEND1, CAPN6, KLHL35, ITGB1BP2, ABRA, GLTPD2, CYTIP, CEP70, CDC42EP3, SSBP3, ILKAP, SAMD4A, NBEAL2, CYP2W1
Mixed, incl. Transmembrane protein 51, and Domain of unknown function (DUF4800): TMEM51, GLTPD2, CYTIP, CEP70, CDC42EP3, ILKAP, NBEAL2
Mixed, incl. Protein Smaug, SAM domain, and Cerebellum maturation: MAB21L2, CEND1, KLHL35, SSBP3, SAMD4A, CYP2W1
Mostly uncharacterized, incl. Protein-heme linkage, and ARHGAP6/36, RhoGAP domain: HCCS, SMTNL1, PPP1R2, SYNPO2, DDT, PACS2, ADAMDEC1, SAMD3, ARHGAP6, ZNF865, PTMS
Mixed, incl. Protein-heme linkage, and ARHGAP6/36, RhoGAP domain: HCCS, SMTNL1, SYNPO2, DDT, PACS2, ARHGAP6
Mixed, incl. Metallo-peptidase family M12, and Protein phosphatase inhibitor 2 (IPP-2): PPP1R2, ADAMDEC1, SAMD3, ZNF865, PTMS
Mostly uncharacterized, incl. BRICHOS domain, and AKNA domain: PRXL2C, EFCAB12, LOC100050287, LRRN1, LOC100072147, F7AYY8_HORSE, LOC100052898, CCDC89, MYBPC1, ARMCX5, NRK, KHDC4, PLAC8B, TECRL, TFF1, CCDC175, PARM1, CSDC2, GKN2, CPQ, MDFI, MTFR1, ZBTB32, CCDC178, LOC111771463, ITM2A, DUSP9, DLX4, BHLHE23, LOC111767494, ENSECAP00000047121, AKNAD1, ENSECAP00000052310
Mostly uncharacterized, incl. BRICHOS domain, and AKNA domain: PRXL2C, EFCAB12, LRRN1, LOC100072147, F7AYY8_HORSE, CCDC89, MYBPC1, ARMCX5, NRK, KHDC4, PLAC8B, TECRL, TFF1, CCDC175, PARM1, CSDC2, GKN2, CPQ, MTFR1, ZBTB32, CCDC178, LOC111771463, ITM2A, DUSP9, LOC111767494, AKNAD1, ENSECAP00000052310
Mixed, incl. The BRICHOS domain is about 100 amino acids long. It is found in a variety of proteins implicated in dementia, respiratory distress and cancer. Its exact function is unknown, and AKNA domain: PRXL2C, MYBPC1, NRK, TECRL, PARM1, CSDC2, CPQ, MTFR1, ITM2A, DUSP9, LOC111767494, AKNAD1
Mixed, incl. AKNA domain, and 3-oxo-5-alpha-steroid 4-dehydrogenase: MYBPC1, NRK, TECRL, PARM1, CSDC2, AKNAD1
Mixed, incl. Peptidase family M20/M25/M40, and The BRICHOS domain is about 100 amino acids long. It is found in a variety of proteins implicated in dementia, respiratory distress and cancer. Its exact function is unknown: PRXL2C, CPQ, MTFR1, ITM2A, DUSP9, LOC111767494
Mixed, incl. Fibrous sheath-interacting protein 2, and Coiled-coil domain-containing protein 89-like: EFCAB12, LRRN1, LOC100072147, F7AYY8_HORSE, CCDC89, ARMCX5, KHDC4, CCDC175, ZBTB32, CCDC178
Mixed, incl. Fibrous sheath-interacting protein 2, and Armadillo-like: F7AYY8_HORSE, ARMCX5, CCDC175, ZBTB32, CCDC178
Mixed, incl. Retinal cell programmed cell death, and MyoD family inhibitor: LOC100050287, MDFI, DLX4, BHLHE23, ENSECAP00000047121
Mixed, incl. S-100/ICaBP type calcium binding domain, and Haemolysin-III related: S100A16, GPR146, S100Z, MID1IP1, OXGR1, LOC100062968, PAQR8, PAQR7, THRSP, LOC100070849, LOC100056671, S100A2, S100A3, S100A5, TMEM268, LCTL, GPR108, MS4A7, PAQR6, TSPAN18, S100A1, S100A14, TMEM185B, TMEM185A, ENSECAP00000023533, GDPD2, LOC100052847, OXER1, MAP4K3, PAQR9, LOC100066809, EQUCABV1R906, GINM1, PGRMC2, PGRMC1, ENSECAP00000043001, OSGIN2, KRTAP17-1, PAQR5, SLC35F4, GPR107
Mixed, incl. S-100/ICaBP type calcium binding domain, and Haemolysin-III related: S100A16, GPR146, S100Z, MID1IP1, OXGR1, LOC100062968, PAQR8, PAQR7, THRSP, LOC100070849, LOC100056671, S100A2, S100A3, S100A5, LCTL, GPR108, MS4A7, S100A1, S100A14, TMEM185B, TMEM185A, ENSECAP00000023533, LOC100052847, OXER1, PAQR9, LOC100066809, EQUCABV1R906, GINM1, PGRMC2, PGRMC1, ENSECAP00000043001, OSGIN2, KRTAP17-1, PAQR5, GPR107
Mixed, incl. Haemolysin-III related, and Transmembrane Fragile-X-F protein: GPR146, OXGR1, LOC100062968, PAQR8, PAQR7, LOC100070849, LOC100056671, GPR108, MS4A7, TMEM185B, TMEM185A, ENSECAP00000023533, LOC100052847, OXER1, PAQR9, LOC100066809, EQUCABV1R906, PGRMC2, PGRMC1, ENSECAP00000043001, OSGIN2, GPR107
Mixed, incl. Haemolysin-III related, and Transmembrane Fragile-X-F protein: OXGR1, LOC100062968, PAQR8, PAQR7, LOC100070849, GPR108, TMEM185B, TMEM185A, ENSECAP00000023533, LOC100052847, OXER1, PAQR9, LOC100066809, EQUCABV1R906, PGRMC2, PGRMC1, ENSECAP00000043001
